AGORA2 Staphylococcus equorum subsp equorum Mu2: genome-scale metabolic model of Staphylococcus equorum subsp equorum Mu2 (version 2.01)
AGORA2 reconstructs the metabolism of human-associated microbes: drafts from KBase/ModelSEED refined with the DEMETER pipeline (Heinken et al. 2023, PMID 36658342).

The model has 2313 reactions, 1908 metabolites and 1006 genes. Metabolites by compartment: cytosol 1426, extracellular space 482.

Subsystems (reactions, genes):
- Transport, extracellular: 515, 168
- Exchange/demand reaction: 499, 114
- Drug metabolism: 177, 6
- Glycerophospholipid metabolism: 162, 33
- Fatty acid synthesis: 129, 19
- Cell wall biosynthesis: 76, 34
- Nucleotide interconversion: 70, 38
- Valine, leucine, and isoleucine metabolism: 35, 30
- Glycolysis/gluconeogenesis: 35, 43
- Folate metabolism: 32, 29
- Arginine and proline metabolism: 28, 31
- Methionine and cysteine metabolism: 26, 30
- Pentose phosphate pathway: 26, 30
- Ubiquinone and other terpenoid-quinone biosynthesis: 24, 13
- Glycine, serine, alanine, and threonine metabolism: 24, 29
- Pyrimidine synthesis: 23, 14
- Citric acid cycle: 21, 25
- Pyruvate metabolism: 18, 25
- Peptide metabolism: 18, 3
- Histidine metabolism: 16, 20
- Reactions with no subsystem: 16, 30
- Aminosugar metabolism: 15, 16
- Vitamin B2 metabolism: 13, 13
- Thiamine metabolism: 13, 14
- CoA synthesis: 12, 14
- Glutamate metabolism: 12, 16
- Pentose and glucuronate interconversions: 12, 17
- Fructose and mannose metabolism: 12, 15
- Purine synthesis: 11, 12
- Phenylalanine metabolism: 11, 13
- Pyrimidine catabolism: 11, 8
- NAD metabolism: 11, 8
- Purine catabolism: 10, 8
- Tryptophan metabolism: 10, 16
- Vitamin B12 metabolism: 10, 10
- Starch and sucrose metabolism: 10, 8
- Heme synthesis: 10, 11
- Lysine metabolism: 9, 12
- Propanoate metabolism: 9, 14
- Fatty acid oxidation: 9, 8
- Alanine and aspartate metabolism: 9, 11
- Galactose metabolism: 9, 12
- Urea cycle: 8, 10
- Butanoate metabolism: 8, 10
- Vitamin B6 metabolism: 7, 8
- Terpenoid backbone biosynthesis: 7, 4
- Sulfur metabolism: 6, 12
- Squalene and cholesterol synthesis: 6, 8
- Glyoxylate and dicarboxylate metabolism: 6, 9
- Unassigned: 6, 7
- Tyrosine metabolism: 5, 9
- Nucleotide salvage pathway: 4, 4
- Biotin metabolism: 4, 6
- Cholesterol metabolism: 4, 4
- Beta-alanine metabolism: 3, 4
- Tetrahydrobiopterin metabolism: 3, 3
- Naphthalene degradation: 3, 1
- Inositol phosphate metabolism: 3, 1
- ROS detoxification: 3, 9
- Polycyclic aromatic hydrocarbon degradation: 2, 1
- Aminobenzoate degradation: 2, 5
- Methane metabolism: 2, 4
- Glutathione metabolism: 2, 3
- Oxidative phosphorylation: 2, 5
- tRNA Charging: 2, 2
- Selenoamino acid metabolism: 2, 2
- Nitrogen metabolism: 2, 1
- Benzoate degradation: 1, 1
- Heparan sulfate degradation: 1, 1
- Ascorbate and aldarate metabolism: 1, 1
- Lipopolysaccharide biosynthesis: 1, 1
- Taurine and hypotaurine metabolism: 1, 1
- O-glycan degradation: 1, 2
- Miscellaneous: 1, 3
- Plant polysaccharide degradation: 1, 1
- Vitamin A metabolism: 1, 2
- Lipoate metabolism: 1, 2
- Nucleotide sugar metabolism: 1, 1
- Others: 1, 1
- Bile acid synthesis: 1, 2

Biomass reaction biomass047: 0.0079397 10-Formyltetrahydrofolate + 0.0079397 2-Demethylmenaquinone 8 + 0.0079397 5-Methyltetrahydrofolate + 0.0079397 acyl carrier protein + 0.0018061 Peptidoglycan polymer (n subunits) + 0.0079397 Adenosylcobalamin + 0.0018061 Anteisoheptadecanoyllipoteichoic acid (n=24), linked, unsubstituted + 0.0018061 Anteisoheptadecanoyllipoteichoic acid (n=24), linked, N-acetyl-D-glucosamine + 0.0018061 Anteisoheptadecanoyllipoteichoic acid (n=24), linked, D-alanine substituted + 0.0018061 Anteisoheptadecanoyllipoteichoic acid (n=24), linked, glucose substituted + 0.26756 L-alanine + 0.0079397 S-Adenosyl-L-methionine + 0.1934 L-arginine + 0.14833 L-asparagine + 0.14833 L-aspartate + 41.2914 ATP + 0.0079397 calcium(2+) + 0.0079397 Chloride + 0.0085871 cardiolipin (tetraoctadecanoyl, n-C18:0) + 0.0085871 cardiolipin (14-methyl-hexadecanoyl, anteiso-C17) + 0.0085871 cardiolipin (15-methyl-hexadecanoyl, iso-C17) + 0.0079397 Coenzyme A + 0.0079397 Co2+ + 0.026124 CTP + 0.0079397 Cu2+ + 0.056954 L-cysteine + 0.018061 dATP + 0.0088173 dCTP + 0.0088173 dGTP + DNA replication + 0.018061 dTTP + 0.0079397 Flavin adenine dinucleotide oxidized + 0.0079397 Fe2+ + 0.0079397 Fe3+ + 0.26101 L-glutamine + 0.26101 L-glutamate + 0.40933 Glycine + 0.0018061 glycerol teichoic acid (n=45), linked, unsubstituted + 0.0018061 glycerol teichoic acid (n=45), linked, D-ala substituted + 0.0018061 glycerol teichoic acid (n=45), linked, glucose substituted + 0.0079397 Reduced glutathione + 0.042403 GTP + 41.257 proton + 0.081948 L-histidine + 0.0018061 Isoheptadecanoyllipoteichoic acid (n=24), linked, unsubstituted + 0.0018061 Isoheptadecanoyllipoteichoic acid (n=24), linked, N-acetyl-D-glucosamine + 0.0018061 Isoheptadecanoyllipoteichoic acid (n=24), linked, D-alanine substituted + 0.0018061 Isoheptadecanoyllipoteichoic acid (n=24), linked, glucose substituted + 0.27043 L-isoleucine + 0.0079397 potassium + 0.34746 L-leucine + 0.3237 L-lysine + 0.1135 L-methionine + 0.0079397 magnesium + 0.0079397 Mn2+ + 0.0079397 Menaquinone 8 + 0.0079397 Nicotinamide adenine dinucleotide + 0.0079397 Nicotinamide adenine dinucleotide phosphate + 0.0085871 phosphatidylethanolamine (dioctadecanoyl, n-C18:0) + 0.0085871 Phosphatidylethanolamine (14-methyl-hexadecanoyl, anteiso-C17) + 0.0085871 Phosphatidylethanolamine (15-methyl-hexadecanoyl, iso-C17) + 0.0085871 Phosphatidylglycerol (dioctadecanoyl, n-C18:0) + 0.0085871 Phosphatidylglycerol (14-methyl-hexadecanoyl, anteiso-C17) + 0.0085871 Phosphatidylglycerol (15-methyl-hexadecanoyl, iso-C17) + 0.17619 L-phenylalanine + 0.0079397 Protoheme + 0.16103 L-proline + Protein biosynthesis + 0.0079397 Putrescine + 0.0079397 Pyridoxal 5-phosphate + 0.0079397 Ubiquinone-8 + 0.0079397 Riboflavin + RNA transcription + 0.21675 L-serine + 0.0079397 Siroheme + 0.0079397 sulfate + 0.0079397 Spermidine + 0.0018061 Stearoyllipoteichoic acid (n=24), linked, unsubstituted + 0.0018061 Stearoyllipoteichoic acid (n=24), linked, N-acetyl-D-glucosamine + 0.0018061 Stearoyllipoteichoic acid (n=24), linked, D-alanine substituted + 0.0018061 Stearoyllipoteichoic acid (n=24), linked, glucose substituted + 0.0018061 minor teichoic acid (acetylgalactosamine glucose phosphate, n=30) + 0.0079397 5,6,7,8-Tetrahydrofolate + 0.0079397 Thiamine diphosphate + 0.18684 L-threonine + 0.054496 L-tryptophan + 0.11104 L-tyrosine + 0.0018061 Undecaprenyl diphosphate + 0.001806 UDP-D-glucuronate + 0.028225 UTP + 0.30772 L-valine + 0.0079397 Zinc => 0.0072242 Peptidoglycan polymer (n-1 subunits) + 41.257 ADP + 0.0079397 apoprotein + Produced biomass + 0.0079397 Cobinamide + 0.0079397 5,6-Dimethylbenzimidazole + 45.354 Water + 41.2491 hydrogenphosphate + 0.1849 Diphosphate